# Protein biosynthesis > organelle machinery > plastidial ribosome > large ribosomal subunit proteome > component psRPL27

Organism: Musa acuminata
Source: MapMan bin assignment (PLAZA 5.0)

Genes assigned to this bin (1):
- Ma01_g21100

Identifier: 17.7.2.1.23
Parent bin: Protein biosynthesis > organelle machinery > plastidial ribosome > large ribosomal subunit proteome
